GMP biosynthesis in Mycobacterium terramassiliense

Class: Purine metabolism. Proteins placed by automatic annotation (unreviewed entries).

Other members. Genes: MTAB308_2172 (A0A2U3NB02)
